AGORA2 Paeniclostridium sordellii W2922: Pentose phosphate pathway
Organism: Paeniclostridium sordellii W2922
13 reactions and 14 genes.
Reactions are grouped by the subsystem they have in other AGORA2 strains.

1. Deoxyribokinase (DRBK), EC 2.7.1.15
   ATP + 2-deoxy-D-ribose => 2-deoxy-D-ribose 5-phosphate(2-) + ADP + H+  (cytoplasm)
   Genes: Paeniclostridium_sordellii_W2922__.RAST.CDS.181 or Paeniclostridium_sordellii_W2922__.RAST.CDS.2434
   Rhea 30874; KEGG R02750; MetaNetX MNXR97781

2. 2-Deoxy-D-ribose-5-phosphate acetaldehyde-lyase (DRPAr), EC 4.1.2.4
   2-deoxy-D-ribose 5-phosphate(2-) <=> Acetaldehyde + Glyceraldehyde 3-phosphate  (cytoplasm)
   Genes: Paeniclostridium_sordellii_W2922__.RAST.CDS.1774 or Paeniclostridium_sordellii_W2922__.RAST.CDS.2744
   MetaNetX MNXR50871

3. Transaldolase (TALA), EC 2.2.1.2
   Glyceraldehyde 3-phosphate + Sedoheptulose 7-phosphate <=> D-Erythrose 4-phosphate + D-Fructose 6-phosphate  (cytoplasm)
   Genes: Paeniclostridium_sordellii_W2922__.RAST.CDS.1771 or Paeniclostridium_sordellii_W2922__.RAST.CDS.1363
   KEGG R01827; MetaNetX MNXR104715

4. Sedoheptulose 1,7-bisphosphate D-glyceraldehyde-3-phosphate-lyase (FBA3), EC 4.1.2.13
   Sedoheptulose 1,7-bisphosphate <=> Dihydroxyacetone phosphate + D-Erythrose 4-phosphate  (cytoplasm)
   Genes: Paeniclostridium_sordellii_W2922__.RAST.CDS.3244
   MetaNetX MNXR2186

5. Transketolase (TKT2), EC 2.2.1.1
   D-Erythrose 4-phosphate + D-xylulose 5-phosphate(2-) <=> D-Fructose 6-phosphate + Glyceraldehyde 3-phosphate  (cytoplasm)
   Genes: Paeniclostridium_sordellii_W2922__.RAST.CDS.1392 or Paeniclostridium_sordellii_W2922__.RAST.CDS.1391
   KEGG R01830; MetaNetX MNXR104869

6. Transketolase (TKT1), EC 2.2.1.1
   alpha-D-Ribose 5-phosphate + D-xylulose 5-phosphate(2-) <=> Glyceraldehyde 3-phosphate + Sedoheptulose 7-phosphate  (cytoplasm)
   Genes: Paeniclostridium_sordellii_W2922__.RAST.CDS.1392 or Paeniclostridium_sordellii_W2922__.RAST.CDS.1391
   MetaNetX MNXR104868

7. ATPSedoheptulose 7-phosphate 1-phosphotransferase (PFK_3), EC 2.7.1.11
   ATP + Sedoheptulose 7-phosphate => ADP + H+ + Sedoheptulose 1,7-bisphosphate  (cytoplasm)
   Genes: Paeniclostridium_sordellii_W2922__.RAST.CDS.2837
   MetaNetX MNXR4174

8. 2-Deoxy-D-Ribose 1-Phosphate 1, 5-Phosphomutase Ec:5.4.2.7 (r0570)
   2-Deoxy-D-ribose 1-phosphate <=> 2-deoxy-D-ribose 5-phosphate(2-)  (cytoplasm)
   Genes: Paeniclostridium_sordellii_W2922__.RAST.CDS.2618
   MetaNetX MNXR4396

9. Phosphopentomutase (PPM), EC 5.4.2.-, 5.4.2.2, 5.4.2.7
   alpha-D-Ribose 1-phosphate <=> alpha-D-Ribose 5-phosphate  (cytoplasm)
   Genes: Paeniclostridium_sordellii_W2922__.RAST.CDS.2618
   MetaNetX MNXR103115

10. Phosphoribosylpyrophosphate Synthetase (PRPPS), EC 2.7.6.1
   ATP + alpha-D-Ribose 5-phosphate <=> AMP + H+ + 5-Phospho-alpha-D-ribose 1-diphosphate  (cytoplasm)
   Genes: Paeniclostridium_sordellii_W2922__.RAST.CDS.1335
   MetaNetX MNXR103215

11. Ribose-5-Phosphate Isomerase (RPI), EC 5.3.1.6
   alpha-D-Ribose 5-phosphate <=> D-ribulose 5-phosphate(2-)  (cytoplasm)
   Genes: Paeniclostridium_sordellii_W2922__.RAST.CDS.1373
   MetaNetX MNXR104084

12. Ribulose 5-Phosphate 3-Epimerase (RPE), EC 5.1.3.1
   D-ribulose 5-phosphate(2-) <=> D-xylulose 5-phosphate(2-)  (cytoplasm)
   Genes: Paeniclostridium_sordellii_W2922__.RAST.CDS.2670
   KEGG R01529; MetaNetX MNXR104083

13. Ribokinase (RBK), EC 2.7.1.15
   ATP + D-ribose => ADP + H+ + alpha-D-Ribose 5-phosphate  (cytoplasm)
   Genes: Paeniclostridium_sordellii_W2922__.RAST.CDS.2434 or Paeniclostridium_sordellii_W2922__.RAST.CDS.181
   MetaNetX MNXR103431

Genes: Paeniclostridium_sordellii_W2922__.RAST.CDS.181, Paeniclostridium_sordellii_W2922__.RAST.CDS.2434, Paeniclostridium_sordellii_W2922__.RAST.CDS.1774, Paeniclostridium_sordellii_W2922__.RAST.CDS.2744, Paeniclostridium_sordellii_W2922__.RAST.CDS.3244, Paeniclostridium_sordellii_W2922__.RAST.CDS.2837, Paeniclostridium_sordellii_W2922__.RAST.CDS.2618, Paeniclostridium_sordellii_W2922__.RAST.CDS.1335, Paeniclostridium_sordellii_W2922__.RAST.CDS.2670, Paeniclostridium_sordellii_W2922__.RAST.CDS.1373, Paeniclostridium_sordellii_W2922__.RAST.CDS.1771, Paeniclostridium_sordellii_W2922__.RAST.CDS.1363, Paeniclostridium_sordellii_W2922__.RAST.CDS.1392, Paeniclostridium_sordellii_W2922__.RAST.CDS.1391